A KEGG organism pathway
Organism: Xanthomonas campestris pv. campestris ATCC 33913 (Prokaryotes > Bacteria > other Gammaproteobacteria > Xanthomonas)
The steps and any description are KEGG's general ones. This genome's genes are matched to them by orthology.

Genes:
* mfd (XCC2698): transcription-repair coupling factor [K03723; EC 5.6.2.4]
* uvrA2 (XCC1088): excinuclease ABC subunit A [K03701]
* uvrA1 (XCC1148): excinuclease ABC subunit A [K03701]
* uvrB (XCC2485): excinuclease ABC subunit B [K03702]
* uvrC (XCC2115): excinuclease ABC subunit C [K03703]
* uvrD (XCC4026): DNA helicase II [K03657; EC 5.6.2.4]
* polA (XCC4020): DNA polymerase I [K02335; EC 2.7.7.7]
* lig1 (XCC1570): DNA ligase [K01972; EC 6.5.1.2]

Name of this pathway: Nucleotide excision repair - Xanthomonas campestris pv. campestris ATCC 33913
KEGG pathway xcc03420
Class: Genetic Information Processing > Replication and repair
